Organism: Hymenobacter gummosus. Proteins placed by automatic annotation (unreviewed entries).

Sub-pathway: L-homocysteine from S-adenosyl-L-homocysteine
Step 1 of 1: adenosylhomocysteinase (EC 3.13.2.1). Genes: ahcY (EJV47_00460, A0A431U8A3)
  S-adenosyl-L-homocysteine + H2O = L-homocysteine + adenosine [RHEA:21708]

Pathway: L-homocysteine biosynthesis (amino-acid biosynthesis) in Hymenobacter gummosus.
